Organism: Fragaria vesca
Source: MapMan bin assignment (PLAZA 5.0)

Genes assigned to this bin (1):
- FvH4_3g39530

MapMan bin: Cell cycle organisation > mitosis and meiosis > meiotic recombination > meiotic double strand break initiation > accessory protein (DFO)
Identifier: 13.3.5.2.5
Parent bin: Cell cycle organisation > mitosis and meiosis > meiotic recombination > meiotic double strand break initiation
